Pathway: Lysine degradation - Thermoproteus tenax
KEGG pathway ttn00310
Organism: Thermoproteus tenax (Prokaryotes > Archaea > Thermoproteota > Thermoproteus)
Derived from the reference map by orthology, which does not show that the pathway is active here.
Class: Metabolism > Amino acid metabolism

Reactions:
* Acetoacetyl-CoA => Acetyl-CoA. 2 Acetyl-CoA <=> CoA + Acetoacetyl-CoA (R00238, EC 2.3.1.9). Catalysed by acetyl-CoA C-acetyltransferase: acaB (TTX_0172), acaB-1 (TTX_0566), acaB-2 (TTX_0567), TTX_0886, acaB (TTX_1023), acaB (TTX_1111).
* Enzyme N6-(dihydrolipoyl)lysine => Enzyme N6-(lipoyl)lysine. Enzyme N6-(dihydrolipoyl)lysine + NAD+ <=> Enzyme N6-(lipoyl)lysine + NADH + H+ (R07618, EC 1.8.1.4). Catalysed by dihydrolipoyl dehydrogenase: lpd-1 (TTX_0334).
